Pathway: Base excision repair - Erysipelothrix piscisicarius
KEGG pathway eri03410
Organism: Erysipelothrix piscisicarius (Prokaryotes > Bacteria > other Bacillota > Erysipelothrix)
Derived from the reference map by orthology, which does not show that the pathway is active here.
Class: Genetic Information Processing > Replication and repair

Genes
- nth (EEI45_06755): endonuclease III [K10773; EC 3.2.2.-, 4.2.99.18]
- EEI45_02580: uracil-DNA glycosylase [K03648; EC 3.2.2.27]
- mutY (EEI45_01210): A/G-specific adenine glycosylase [K03575; EC 3.2.2.31]
- EEI45_05095: bifunctional DNA-formamidopyrimidine glycosylase/DNA-(apurinic or apyrimidinic site) lyase [K10563; EC 3.2.2.23, 4.2.99.18]
- EEI45_02685: DNA-3-methyladenine glycosylase I [K01246; EC 3.2.2.20]
- xth (EEI45_01925): exodeoxyribonuclease III [K01142; EC 3.1.11.2]
- EEI45_07980: deoxyribonuclease IV [K01151; EC 3.1.21.2]
- EEI45_07125: recombinase RecJ [K07462; EC 3.1.-.-]
- ligA (EEI45_03560): NAD-dependent DNA ligase LigA [K01972; EC 6.5.1.2]
